L-phenylalanine degradation in Alishewanella aestuarii B11

Class: Amino-acid degradation. Proteins placed by automatic annotation (unreviewed entries).

Sub-pathway: acetoacetate and fumarate from L-phenylalanine
Step 1 of 6: phenylalanine 4-monooxygenase (EC 1.14.16.1). Genes: AEST_10540 (J2IFL1)
  (6R)-L-erythro-5,6,7,8-tetrahydrobiopterin + L-phenylalanine + O2 = (4aS,6R)-4a-hydroxy-L-erythro-5,6,7,8-tetrahydrobiopterin + L-tyrosine [RHEA:20273]
